A KEGG organism pathway
Organism: Vulpes vulpes (red fox) (Eukaryotes > Animals > Mammals > Carnivora)
Projected from a reference pathway through KEGG orthologs, so not all of it need apply to this organism.

Interactions and regulation (reference wiring, genes placed by orthology)
* Key: -> activation, -| inhibition, => induced expression, =| repressed expression, --- binding, -+- dissociation, ..> indirect effect, -/- lost interaction, ... state change.
* SLC8A3/SLC8A2/SLC8A1 is linked to Sodium cation and Calcium cation (relation type not given)
* Calcium cation is linked to PLCD3/PLCD1/PLCD4 and MCU (relation type not given)
* PLCD3/PLCD1/PLCD4 is linked to ITPR1/ITPR2/ITPR3 via D-myo-Inositol 1,4,5-trisphosphate
* PLCD3/PLCD1/PLCD4 is linked to PRKCA/PRKCB/PRKCG via Diacylglycerol
* ITPR1/ITPR2/ITPR3 is linked to Calcium cation (relation type not given)
* PRKCA/PRKCB/PRKCG is linked to Calcium cation (relation type not given)
* CHRM1 group (CHRM1, CHRM3, CHRM5, ADRB1, ADRB2, ADRB3, DRD1, HRH2, HTR4, HTR5A, HTR6, HTR7, ADORA2A, ADORA2B, DRD5) -> GNAS/GNAL/112932169 [GNAS]
* GNAS/GNAL/112932169 [GNAS] -> ADCY1 group (ADCY1, ADCY2, ADCY3, ADCY4, ADCY7, ADCY8, ADCY9)
* ADCY1 group is linked to PRKACA/PRKACB via 3',5'-Cyclic AMP
* PRKACA/PRKACB -| PLN (phosphorylation)
* PLN -| ATP2A3/ATP2A1/ATP2A2
* ATP2A3/ATP2A1/ATP2A2 is linked to Calcium cation (relation type not given)
* ATP2B3 group (ATP2B3, ATP2B4, ATP2B1, ATP2B2) is linked to Calcium cation (relation type not given)
* STIM1/STIM2 -> ORAI1/ORAI2/ORAI3
* ORAI1/ORAI2/ORAI3 is linked to Calcium cation (relation type not given)
* SLN group (SLN, MRLN, ARLN, SMIM6) -| ATP2A3/ATP2A1/ATP2A2
* The complex of VDAC1 group (VDAC1, VDAC2, VDAC3, 112929965 [VDAC3]) + PPIF + SLC25A6 group (SLC25A6, SLC25A5, SLC25A31, SLC25A4) is linked to Calcium cation (relation type not given)
* TNNC1/TNNC2 is linked to Calcium cation (relation type not given)
* CACNA1C group (CACNA1C, CACNA1D, CACNA1F, CACNA1S) is linked to Calcium cation (relation type not given)
* CACNA1C group -> RYR1/RYR2/RYR3
* RYR1/RYR2/RYR3 is linked to Calcium cation (relation type not given)
* CACNA1A/CACNA1B/CACNA1E is linked to Calcium cation (relation type not given)
* CACNA1G/CACNA1H/CACNA1I is linked to Calcium cation (relation type not given)
* CHRNA7 group (CHRNA7, GRIN1, GRIN2A, GRIN2B, GRIN2C, GRIN2D, GRIN3A, GRIN3B, P2RX1, P2RX2, P2RX3, P2RX4, P2RX5, P2RX6, P2RX7) is linked to Calcium cation (relation type not given)
* HRC --- TRDN
* HRC --- ATP2A3/ATP2A1/ATP2A2
* PHKG2 group (PHKG2, PHKG1, PHKA1, PHKA2, PHKB) --- CALM1 group (CALM1, CALML5, CALM2, CALML6, CALML4, CALM3, CALML3, 112927180 [CALM])
* CALM1 group -> MYLK4 group (MYLK4, MYLK2, MYLK, MYLK3); PDE1B/PDE1A/PDE1C; ADCY1/ADCY3/ADCY8
* CALM1 group is linked to Calcium cation (relation type not given)
* CALM1 group --- NOS1/NOS2/NOS3
* PPP3CA group (PPP3CA, PPP3CB, PPP3CC, PPP3R2, PPP3R1) --- CALM1 group
* PPP3CA group -> NFATC1 group (NFATC1, NFATC2, NFATC3, NFATC4); TFEB (dephosphorylation)
* CAMK1G group (CAMK1G, CAMK1D, CAMK1, CAMK2B, CAMK2G, CAMK2A, CAMK2D, CAMK4) --- CALM1 group
* EGF group (EGF, PDGFA, PDGFB, PDGFD, FGF1, FGF2, FGF20, FGF16, FGF8, FGF6, FGF9, FGF5, FGF7, FGF3, FGF4, FGF17, FGF18, FGF10, FGF19, FGF21, FGF23, VEGFA, VEGFB, VEGFD, VEGFC, NGF, HGF, MST1, GDNF, 112912529 [PDGFC_D]) -> EGFR group (EGFR, ERBB2, ERBB3, ERBB4, PDGFRA, PDGFRB, FGFR1, FGFR2, FGFR3, FGFR4, FLT1, FLT4, KDR, NTRK1, NTRK2, NTRK3, MET, MST1R, RET)
* EGFR group -> PLCG1/PLCG2/112911890 [PLCG2]
* PLCG1/PLCG2/112911890 [PLCG2] is linked to ITPR1/ITPR2/ITPR3 via D-myo-Inositol 1,4,5-trisphosphate
* PLCG1/PLCG2/112911890 [PLCG2] is linked to PRKCA/PRKCB/PRKCG via Diacylglycerol
* F2R group (F2R, BDKRB1, BDKRB2, CHRM1, CHRM2, CHRM3, ADRA1A, ADRA1B, ADRA1D, HRH1, HTR2C, HTR2B, HTR2A, AGTR1, GRPR, CCKAR, CCKBR, CXCR4, EDNRA, EDNRB, NTSR1, TACR1, TACR2, TACR3, AVPR1A, AVPR1B, OXTR, LHCGR, PTGER1, PTGER3, PTGFR, TBXA2R, PTAFR, TRHR, LTB4R2, CYSLTR1, CYSLTR2, GRM1, GRM5, 112931930 [TRHR]) -> GNA11 group (GNA11, GNA14, GNA15, 112922087 [GNAQ])
* GNA11 group -> PLCB2 group (PLCB2, PLCB3, PLCB4, PLCB1)
* PLCB2 group is linked to ITPR1/ITPR2/ITPR3 via D-myo-Inositol 1,4,5-trisphosphate
* PLCB2 group is linked to PRKCA/PRKCB/PRKCG via Diacylglycerol
* 112912798 [IGH] -> PLCG1/PLCG2/112911890 [PLCG2]
* PLCE1 is linked to ITPR1/ITPR2/ITPR3 via D-myo-Inositol 1,4,5-trisphosphate
* PLCE1 is linked to PRKCA/PRKCB/PRKCG via Diacylglycerol
* PLCE1 is linked to 3',5'-Cyclic AMP (relation type not given)
* PLCZ1 is linked to ITPR1/ITPR2/ITPR3 via D-myo-Inositol 1,4,5-trisphosphate
* PLCZ1 is linked to PRKCA/PRKCB/PRKCG via Diacylglycerol
* CASQ1/CASQ2 --- the complex of TRDN + ASPH/112932148 [ASPH] + RYR1/RYR2/RYR3
* PTK2B is linked to Calcium cation (relation type not given)
* CD38 is linked to RYR1/RYR2/RYR3 via Cyclic ADP-ribose
* CD38 is linked to ATP and NADH (relation type not given)
* CD38 is linked to TPCN1/TPCN2 via Nicotinic acid adenine dinucleotide phosphate
* TPCN1/TPCN2 is linked to Calcium cation (relation type not given)
* SPHK1/SPHK2 is linked to Sphingosine 1-phosphate (relation type not given)
* 1-Phosphatidyl-1D-myo-inositol 3,5-bisphosphate is linked to TPCN1/TPCN2 and MCOLN1/MCOLN2/MCOLN3 (relation type not given)
* MCOLN1/MCOLN2/MCOLN3 is linked to Calcium cation (relation type not given)
* ITPKA/ITPKB/ITPKC is linked to Calcium cation (relation type not given)

Genes
* 112932148: splicing regulatory glutamine/lysine-rich protein 1-like [K00476; EC 1.14.11.16]
* ASPH (112932323): aspartyl/asparaginyl beta-hydroxylase [K00476; EC 1.14.11.16]
* PHKG2 (112929247): phosphorylase b kinase gamma catalytic chain, liver/testis isoform isoform X1 [K00871; EC 2.7.11.19]
* PHKG1 (112934117): phosphorylase b kinase gamma catalytic chain, skeletal muscle/heart isoform isoform X1 [K00871; EC 2.7.11.19]
* MYLK4 (112907401): myosin light chain kinase family member 4 [K00907; EC 2.7.11.18]
* MYLK2 (112909931): myosin light chain kinase 2, skeletal/cardiac muscle [K00907; EC 2.7.11.18]
* MYLK (112913506): myosin light chain kinase, smooth muscle isoform X1 [K00907; EC 2.7.11.18]
* MYLK3 (112914947): myosin light chain kinase 3 [K00907; EC 2.7.11.18]
* ITPKA (112919861): inositol-trisphosphate 3-kinase A [K00911; EC 2.7.1.127]
* ITPKB (112923555): inositol-trisphosphate 3-kinase B [K00911; EC 2.7.1.127]
* ITPKC (112928294): inositol-trisphosphate 3-kinase C [K00911; EC 2.7.1.127]
* PLCG1 (112928123): 1-phosphatidylinositol 4,5-bisphosphate phosphodiesterase gamma-1 isoform X1 [K01116; EC 3.1.4.11]
* CD38 (112919984): ADP-ribosyl cyclase/cyclic ADP-ribose hydrolase 1 [K01242; EC 3.2.2.6, 2.4.99.20]
* CALM1 (112907343): calmodulin-1 [K02183]
* CALML5 (112907557): calmodulin-like protein 5 [K02183]
* CALM2 (112915227): calmodulin-2 [K02183]
* CALML6 (112926172): calmodulin-like protein 6 isoform X1 [K02183]
* 112927180: calmodulin-alpha-like [K02183]
* CALML4 (112930936): calmodulin-like protein 4 [K02183]
* CALM3 (112931188): calmodulin-3 [K02183]
* CALML3 (112933710): calmodulin-like protein 3 [K02183]
* NGF (112916832): beta-nerve growth factor [K02582]
* PRKCA (112920728): protein kinase C alpha type [K02677; EC 2.7.11.13]
* NTRK1 (112918800): high affinity nerve growth factor receptor [K03176; EC 2.7.10.1]
* F2R (112919743): proteinase-activated receptor 1 [K03914]
* BDKRB1 (112930330): B1 bradykinin receptor [K03915]
* BDKRB2 (112930340): B2 bradykinin receptor isoform X1 [K03916]
* CHRM1 (112924347): muscarinic acetylcholine receptor M1 [K04129]
* CHRM2 (112908890): muscarinic acetylcholine receptor M2 [K04130]
* CHRM3 (112927380): muscarinic acetylcholine receptor M3 [K04131]
* CHRM5 (112919913): muscarinic acetylcholine receptor M5 [K04133]
* ADRA1A (112926793): alpha-1A adrenergic receptor isoform X1 [K04135]
* ADRA1B (112928138): alpha-1B adrenergic receptor [K04136]
* ADRA1D (112930031): LOW QUALITY PROTEIN: alpha-1D adrenergic receptor [K04137]
* ADRB1 (112914728): LOW QUALITY PROTEIN: beta-1 adrenergic receptor [K04141]
* ADRB2 (112927528): beta-2 adrenergic receptor [K04142]
* ADRB3 (112916126): LOW QUALITY PROTEIN: beta-3 adrenergic receptor [K04143]
* DRD1 (112925992): D(1A) dopamine receptor [K04144]
* HRH1 (112933690): histamine H1 receptor [K04149]
* HRH2 (112925979): histamine H2 receptor isoform X1 [K04150]
* HTR2C (112908428): 5-hydroxytryptamine receptor 2C [K04157]
* HTR2B (112925512): LOW QUALITY PROTEIN: 5-hydroxytryptamine receptor 2B [K04157]
* HTR2A (112933902): 5-hydroxytryptamine receptor 2A [K04157]
* HTR4 (112927535): 5-hydroxytryptamine receptor 4 isoform X1 [K04160]
* HTR5A (112916189): 5-hydroxytryptamine receptor 5A [K04161]
* HTR6 (112929709): 5-hydroxytryptamine receptor 6 [K04162]
* HTR7 (112925599): 5-hydroxytryptamine receptor 7 [K04163]
* AGTR1 (112932806): type-1 angiotensin II receptor [K04166]
* GRPR (112919147): gastrin-releasing peptide receptor [K04169]
* CXCR4 (112932607): C-X-C chemokine receptor type 4 [K04189]
* CCKAR (112919087): cholecystokinin receptor type A isoform X1 [K04194]
* CCKBR (112910871): gastrin/cholecystokinin type B receptor [K04195]
* EDNRA (112934681): endothelin-1 receptor [K04197]
* EDNRB (112907186): endothelin receptor type B [K04198]
* NTSR1 (112932254): neurotensin receptor type 1 [K04211]
* TACR1 (112916698): substance-P receptor [K04222]
* TACR2 (112923924): substance-K receptor [K04223]
* TACR3 (112908380): neuromedin-K receptor [K04224]
* AVPR1A (112922203): LOW QUALITY PROTEIN: vasopressin V1a receptor [K04226]
* AVPR1B (112914367): vasopressin V1b receptor [K04227]
* OXTR (112933724): oxytocin receptor [K04229]
* LHCGR (112915393): lutropin-choriogonadotropic hormone receptor [K04248]
* PTGER1 (112908121): prostaglandin E2 receptor EP1 subtype [K04258]
* PTGER3 (112934614): prostaglandin E2 receptor EP3 subtype [K04260]
* PTGFR (112924471): prostaglandin F2-alpha receptor [K04262]
* TBXA2R (112935616): thromboxane A2 receptor [K04264]
* ADORA2A (112907458): adenosine receptor A2a [K04266]
* ADORA2B (112924933): adenosine receptor A2b [K04267]
* PTAFR (112931785): platelet-activating factor receptor [K04279]
* TRHR (112915925): thyrotropin-releasing hormone receptor [K04282]
* 112931930: thyrotropin-releasing hormone receptor-like [K04282]
* LTB4R2 (112926555): leukotriene B4 receptor 2 [K04297]
* CYSLTR1 (112909187): cysteinyl leukotriene receptor 1 [K04322]
* CYSLTR2 (112933924): cysteinyl leukotriene receptor 2 [K04323]
* CACNA1A (112908114): voltage-dependent P/Q-type calcium channel subunit alpha-1A [K04344]
* PRKACA (112908063): cAMP-dependent protein kinase catalytic subunit alpha [K04345; EC 2.7.11.11]
* PRKACB (112924478): cAMP-dependent protein kinase catalytic subunit beta isoform X1 [K04345; EC 2.7.11.11]
* PPP3CA (112908364): serine/threonine-protein phosphatase 2B catalytic subunit alpha isoform isoform X1 [K04348; EC 3.1.3.16]
* PPP3CB (112924308): serine/threonine-protein phosphatase 2B catalytic subunit beta isoform isoform X1 [K04348; EC 3.1.3.16]
* PPP3CC (112926818): serine/threonine-protein phosphatase 2B catalytic subunit gamma isoform isoform X1 [K04348; EC 3.1.3.16]
* EGF (112934223): pro-epidermal growth factor isoform X1 [K04357]
* FGF20 (112908925): fibroblast growth factor 20 [K04358]
* FGF16 (112909183): fibroblast growth factor 16 [K04358]
* FGF8 (112913369): fibroblast growth factor 8 [K04358]
* FGF6 (112917377): fibroblast growth factor 6 [K04358]
* FGF9 (112918609): fibroblast growth factor 9 [K04358]
* FGF5 (112919573): fibroblast growth factor 5 [K04358]
* FGF7 (112920051): fibroblast growth factor 7 [K04358]
* FGF3 (112924012): fibroblast growth factor 3 [K04358]
* FGF4 (112924013): fibroblast growth factor 4 [K04358]
* FGF17 (112926828): fibroblast growth factor 17 isoform X1 [K04358]
* FGF18 (112928529): fibroblast growth factor 18 [K04358]
* FGF10 (112933766): fibroblast growth factor 10 [K04358]
* PDGFA (112929281): platelet-derived growth factor subunit A [K04359]
* NTRK2 (112908664): BDNF/NT-3 growth factors receptor isoform X1 [K04360; EC 2.7.10.1]
* EGFR (112925820): epidermal growth factor receptor [K04361; EC 2.7.10.1]
* FGFR1 (112916136): fibroblast growth factor receptor 1 isoform X1 [K04362; EC 2.7.10.1]
* PDGFRA (112933353): platelet-derived growth factor receptor alpha isoform X1 [K04363; EC 2.7.10.1]
* NFATC1 (112919341): nuclear factor of activated T-cells, cytoplasmic 1 isoform X1 [K04446]
* CAMK2B (112911701): calcium/calmodulin-dependent protein kinase type II subunit beta [K04515; EC 2.7.11.17]
* CAMK2G (112924513): calcium/calmodulin-dependent protein kinase type II subunit gamma isoform X1 [K04515; EC 2.7.11.17]
* CAMK2A (112927337): calcium/calmodulin-dependent protein kinase type II subunit alpha isoform X1 [K04515; EC 2.7.11.17]
* CAMK2D (112931026): calcium/calmodulin-dependent protein kinase type II subunit delta isoform X1 [K04515; EC 2.7.11.17]
* GRM1 (112919501): metabotropic glutamate receptor 1 isoform X1 [K04603]
* GRM5 (112932312): LOW QUALITY PROTEIN: metabotropic glutamate receptor 5 [K04604]
* GNAS (112932168): guanine nucleotide-binding protein G(s) subunit alpha isoforms XLas isoform X1 [K04632]
* 112932169: neuroendocrine secretory protein 55 [K04632]
* GNAL (112925297): guanine nucleotide-binding protein G(olf) subunit alpha isoform X1 [K04633]
* 112922087: guanine nucleotide-binding protein G(q) subunit alpha [K04634]
* GNA11 (112935541): guanine nucleotide-binding protein subunit alpha-11 [K04635]
* GNA14 (112922088): guanine nucleotide-binding protein subunit alpha-14 [K04636]
* GNA15 (112935614): guanine nucleotide-binding protein subunit alpha-15 [K04637]
* SPHK1 (112920827): sphingosine kinase 1 [K04718; EC 2.7.1.91]
* SPHK2 (112931373): sphingosine kinase 2 isoform X1 [K04718; EC 2.7.1.91]
* CHRNA7 (112910145): neuronal acetylcholine receptor subunit alpha-7 isoform X1 [K04809]
* CACNA1B (112911427): voltage-dependent N-type calcium channel subunit alpha-1B [K04849]
* CACNA1C (112917426): voltage-dependent L-type calcium channel subunit alpha-1C isoform X1 [K04850]
* CACNA1D (112910069): voltage-dependent L-type calcium channel subunit alpha-1D isoform X1 [K04851]
* CACNA1E (112921797): voltage-dependent calcium channel R type alpha-1E [K04852]
* CACNA1F (112907237): voltage-dependent L-type calcium channel subunit alpha-1F isoform X1 [K04853]
* CACNA1G (112917865): voltage-dependent T-type calcium channel subunit alpha-1G isoform X1 [K04854]
* CACNA1H (112909089): voltage-dependent T-type calcium channel subunit alpha-1H [K04855]
* CACNA1I (112933963): voltage-dependent T-type calcium channel subunit alpha-1I [K04856]
* CACNA1S (112934538): voltage-dependent L-type calcium channel subunit alpha-1S [K04857]
* ITPR1 (112913302): inositol 1,4,5-trisphosphate receptor type 1 [K04958]
* ITPR2 (112917203): inositol 1,4,5-trisphosphate receptor type 2 [K04959]
* ITPR3 (112913900): inositol 1,4,5-trisphosphate receptor type 3 isoform X1 [K04960]
* RYR1 (112928307): LOW QUALITY PROTEIN: ryanodine receptor 1 [K04961]
* RYR2 (112927407): ryanodine receptor 2 [K04962]
* RYR3 (112919843): ryanodine receptor 3 [K04963]
* MCOLN1 (112909646): mucolipin 1 [K04992]
* MCOLN2 (112924437): mucolipin 2 [K04993]
* MCOLN3 (112924487): mucolipin 3 [K04994]
* ERBB2 (112917778): receptor tyrosine-protein kinase erbB-2 isoform X1 [K05083; EC 2.7.10.1]
* ERBB3 (112922396): receptor tyrosine-protein kinase erbB-3 [K05084; EC 2.7.10.1]
* ERBB4 (112922459): receptor tyrosine-protein kinase erbB-4 [K05085; EC 2.7.10.1]
* PDGFRB (112927357): platelet-derived growth factor receptor beta isoform X1 [K05089; EC 2.7.10.1]
* FGFR2 (112916723): fibroblast growth factor receptor 2 isoform X1 [K05093; EC 2.7.10.1]
* FGFR3 (112922612): fibroblast growth factor receptor 3 [K05094; EC 2.7.10.1]
* FGFR4 (112925658): fibroblast growth factor receptor 4 isoform X1 [K05095; EC 2.7.10.1]
* FLT1 (112918641): vascular endothelial growth factor receptor 1 [K05096; EC 2.7.10.1]
* FLT4 (112911875): vascular endothelial growth factor receptor 3 [K05097; EC 2.7.10.1]
* KDR (112923722): vascular endothelial growth factor receptor 2 [K05098; EC 2.7.10.1]
* MET (112929871): hepatocyte growth factor receptor isoform X1 [K05099; EC 2.7.10.1]
* MST1R (112911270): macrophage-stimulating protein receptor isoform X1 [K05100; EC 2.7.10.1]
* NTRK3 (112921879): NT-3 growth factor receptor isoform X1 [K05101; EC 2.7.10.1]
* RET (112913604): proto-oncogene tyrosine-protein kinase receptor Ret [K05126; EC 2.7.10.1]
* GRIN1 (112911422): glutamate receptor ionotropic, NMDA 1 isoform X1 [K05208]
* GRIN2A (112923309): glutamate receptor ionotropic, NMDA 2A [K05209]
* GRIN2B (112917264): glutamate receptor ionotropic, NMDA 2B [K05210]
* GRIN2C (112920657): glutamate receptor ionotropic, NMDA 2C [K05211]
* GRIN2D (112931519): glutamate receptor ionotropic, NMDA 2D [K05212]
* GRIN3A (112930769): glutamate receptor ionotropic, NMDA 3A isoform X1 [K05213]
* GRIN3B (112935511): glutamate receptor ionotropic, NMDA 3B [K05214]
* P2RX1 (112911399): P2X purinoceptor 1 [K05215]
* P2RX2 (112911612): P2X purinoceptor 2 [K05216]
* P2RX3 (112930590): P2X purinoceptor 3 [K05217]
* P2RX4 (112935217): P2X purinoceptor 4 [K05218]
* P2RX5 (112911389): P2X purinoceptor 5 isoform X1 [K05219]
* P2RX7 (112935204): P2X purinoceptor 7 [K05220]
* P2RX6 (112907435): P2X purinoceptor 6 [K05221]
* VEGFA (112914029): vascular endothelial growth factor A [K05448]
* VEGFD (112910539): vascular endothelial growth factor D [K05449]
* VEGFC (112932844): vascular endothelial growth factor C [K05449]
* 112912529: platelet-derived growth factor C [K05450]
* PDGFD (112925942): platelet-derived growth factor D isoform X1 [K05450]
* GDNF (112933550): glial cell derived neurotrophic factor [K05452]
* HGF (112925397): hepatocyte growth factor isoform X1 [K05460]
* DRD5 (112922544): D(1B) dopamine receptor [K05840]
* SLC8A3 (112927220): sodium/calcium exchanger 3 isoform X1 [K05849]
* SLC8A2 (112931343): sodium/calcium exchanger 2 [K05849]
* SLC8A1 (112935294): sodium/calcium exchanger 1 isoform X1 [K05849]
* ATP2B3 (112911488): plasma membrane calcium-transporting ATPase 3 isoform X1 [K05850; EC 7.2.2.10]
* ATP2B4 (112914411): plasma membrane calcium-transporting ATPase 4 isoform X1 [K05850; EC 7.2.2.10]
* ATP2B1 (112914901): plasma membrane calcium-transporting ATPase 1 isoform X1 [K05850; EC 7.2.2.10]
* ATP2B2 (112933678): plasma membrane calcium-transporting ATPase 2 [K05850; EC 7.2.2.10]
* PLN (112922761): cardiac phospholamban [K05852]
* ATP2A3 (112911398): sarcoplasmic/endoplasmic reticulum calcium ATPase 3 isoform X1 [K05853; EC 7.2.2.10]
* ATP2A1 (112929189): sarcoplasmic/endoplasmic reticulum calcium ATPase 1 isoform X1 [K05853; EC 7.2.2.10]
* ATP2A2 (112935193): sarcoplasmic/endoplasmic reticulum calcium ATPase 2 [K05853; EC 7.2.2.10]
* PLCD3 (112910679): 1-phosphatidylinositol 4,5-bisphosphate phosphodiesterase delta-3 [K05857; EC 3.1.4.11]
* PLCD1 (112921661): 1-phosphatidylinositol 4,5-bisphosphate phosphodiesterase delta-1 isoform X1 [K05857; EC 3.1.4.11]
* PLCD4 (112922548): 1-phosphatidylinositol 4,5-bisphosphate phosphodiesterase delta-4 isoform X1 [K05857; EC 3.1.4.11]
* PLCB2 (112919942): 1-phosphatidylinositol 4,5-bisphosphate phosphodiesterase beta-2 isoform X1 [K05858; EC 3.1.4.11]
* PLCB3 (112924037): 1-phosphatidylinositol 4,5-bisphosphate phosphodiesterase beta-3 [K05858; EC 3.1.4.11]
* PLCB4 (112930053): 1-phosphatidylinositol 4,5-bisphosphate phosphodiesterase beta-4 isoform X1 [K05858; EC 3.1.4.11]
* PLCB1 (112930054): 1-phosphatidylinositol 4,5-bisphosphate phosphodiesterase beta-1 isoform X1 [K05858; EC 3.1.4.11]
* 112911890: 1-phosphatidylinositol 4,5-bisphosphate phosphodiesterase gamma-2-like [K05859; EC 3.1.4.11]
* PLCG2 (112912331): 1-phosphatidylinositol 4,5-bisphosphate phosphodiesterase gamma-2 [K05859; EC 3.1.4.11]
* PLCE1 (112913979): 1-phosphatidylinositol 4,5-bisphosphate phosphodiesterase epsilon-1 [K05860; EC 3.1.4.11]
* PLCZ1 (112917544): 1-phosphatidylinositol 4,5-bisphosphate phosphodiesterase zeta-1 [K05861; EC 3.1.4.11]
* VDAC1 (112917061): voltage-dependent anion-selective channel protein 1 isoform X1 [K05862]
* SLC25A6 (112908953): ADP/ATP translocase 3 [K05863]
* SLC25A5 (112910590): ADP/ATP translocase 2 [K05863]
* SLC25A31 (112931611): ADP/ATP translocase 4 [K05863]
* SLC25A4 (112934741): ADP/ATP translocase 1 [K05863]
* TNNC1 (112910492): troponin C, slow skeletal and cardiac muscles isoform X1 [K05865]
* CAMK4 (112915439): calcium/calmodulin-dependent protein kinase type IV [K05869; EC 2.7.11.17]
* PTK2B (112926788): protein-tyrosine kinase 2-beta [K05871; EC 2.7.10.2]
* PPP3R2 (112930770): calcineurin subunit B type 2 [K06268]
* PPP3R1 (112934379): calcineurin subunit B type 1 [K06268]
* 112912798: Ig heavy chain Mem5-like [K06856]
* PHKA1 (112907641): phosphorylase b kinase regulatory subunit alpha, skeletal muscle isoform isoform X1 [K07190]
* PHKA2 (112919129): phosphorylase b kinase regulatory subunit alpha, liver isoform isoform X1 [K07190]
* PHKB (112931643): phosphorylase b kinase regulatory subunit beta isoform X1 [K07190]
* ADCY1 (112911455): adenylate cyclase type 1 [K08041; EC 4.6.1.1]
* ADCY2 (112934273): adenylate cyclase type 2 [K08042; EC 4.6.1.1]
* ADCY3 (112908545): adenylate cyclase type 3 [K08043; EC 4.6.1.1]
* ADCY4 (112926558): adenylate cyclase type 4 isoform X1 [K08044; EC 4.6.1.1]
* ADCY7 (112929565): adenylate cyclase type 7 [K08047; EC 4.6.1.1]
* ADCY8 (112915982): adenylate cyclase type 8 isoform X1 [K08048; EC 4.6.1.1]
* ADCY9 (112923266): adenylate cyclase type 9 [K08049; EC 4.6.1.1]
* CAMK1G (112907140): calcium/calmodulin-dependent protein kinase type 1G [K08794; EC 2.7.11.17]
* CAMK1D (112933349): calcium/calmodulin-dependent protein kinase type 1D isoform X1 [K08794; EC 2.7.11.17]
* CAMK1 (112933670): calcium/calmodulin-dependent protein kinase type 1 [K08794; EC 2.7.11.17]
* PPIF (112924865): peptidyl-prolyl cis-trans isomerase F, mitochondrial [K09565; EC 5.2.1.8]
* TNNC2 (112931912): troponin C, skeletal muscle [K12042]
* NOS1 (112932933): nitric oxide synthase, brain [K13240; EC 1.14.13.39]
* NOS2 (112933146): nitric oxide synthase, inducible isoform X1 [K13241; EC 1.14.13.39]
* NOS3 (112916218): nitric oxide synthase, endothelial isoform X1 [K13242; EC 1.14.13.39]
* PDE1B (112911290): calcium/calmodulin-dependent 3',5'-cyclic nucleotide phosphodiesterase 1B isoform X1 [K13755; EC 3.1.4.17]
* PDE1A (112934859): calcium/calmodulin-dependent 3',5'-cyclic nucleotide phosphodiesterase 1A isoform X1 [K13755; EC 3.1.4.17]
* PDE1C (112935413): calcium/calmodulin-dependent 3',5'-cyclic nucleotide phosphodiesterase 1C isoform X1 [K13755; EC 3.1.4.17]
* TPCN2 (112924016): two pore calcium channel protein 2 [K14077]
* VDAC2 (112927770): voltage-dependent anion-selective channel protein 2 [K15040]
* VDAC3 (112916160): voltage-dependent anion-selective channel protein 3 isoform X1 [K15041]
* 112929965: LOW QUALITY PROTEIN: voltage-dependent anion-selective channel protein 3-like [K15041]
* TFEB (112913977): transcription factor EB [K15590]
* ORAI1 (112935218): calcium release-activated calcium channel protein 1 [K16056]
* ORAI2 (112935796): calcium release-activated calcium channel protein 2 [K16057]
* ORAI3 (112929255): calcium release-activated calcium channel protein 3 [K16058]
* STIM1 (112928707): stromal interaction molecule 1 [K16059]
* VEGFB (112924316): vascular endothelial growth factor B isoform X1 [K16858]
* TPCN1 (112935252): two pore calcium channel protein 1 [K16896]
* NFATC2 (112931886): LOW QUALITY PROTEIN: nuclear factor of activated T-cells, cytoplasmic 2 [K17332]
* NFATC3 (112929448): nuclear factor of activated T-cells, cytoplasmic 3 isoform X1 [K17333]
* NFATC4 (112926560): nuclear factor of activated T-cells, cytoplasmic 4 isoform X1 [K17334]
* PDGFB (112933988): platelet-derived growth factor subunit B isoform X1 [K17386]
* STIM2 (112919121): stromal interaction molecule 2 [K18196]
* FGF1 (112934748): fibroblast growth factor 1 isoform X1 [K18496]
* FGF2 (112933647): fibroblast growth factor 2 [K18497]
* PRKCB (112908300): protein kinase C beta type isoform X1 [K19662; EC 2.7.11.13]
* PRKCG (112909321): protein kinase C gamma type isoform X1 [K19663; EC 2.7.11.13]
* MCU (112924193): calcium uniporter protein, mitochondrial isoform X1 [K20858]
* FGF23 (112917521): fibroblast growth factor 23 [K22428]
* FGF21 (112931222): fibroblast growth factor 21 [K22429]
* FGF19 (112924014): fibroblast growth factor 19 [K22603]
* SLN (112925897): sarcolipin [K22642]
* MRLN (112931080): myoregulin [K22643]
* MST1 (112911396): hepatocyte growth factor-like protein [K23441]
* CASQ2 (112916833): calsequestrin 2 [K23445]
* TRDN (112930924): triadin [K23449]
* HRC (112931478): sarcoplasmic reticulum histidine-rich calcium-binding protein [K23450]
* CASQ1 (112910045): calsequestrin 1 [K23468]
* ARLN (112931021): another-regulin [K26467]
* SMIM6 (112912564): endoregulin [K26468]

Name of this pathway: Calcium signaling pathway - Vulpes vulpes (red fox)
KEGG pathway vvp04020
Class: Environmental Information Processing > Signal transduction

Ca2+ that enters the cell from the outside is a principal source of signal Ca2+. Entry of Ca2+ is driven by the presence of a large electrochemical gradient across the plasma membrane. Cells use this external source of signal Ca2+ by activating various entry channels with widely different properties. The voltage-operated channels (VOCs) are found in excitable cells and generate the rapid Ca2+ fluxes that control fast cellular processes. There are many other Ca2+-entry channels, such as the receptor-operated channels (ROCs), for example the NMDA (N-methyl-D-aspartate) receptors (NMDARs) that respond to glutamate. There also are second-messenger-operated channels (SMOCs) and store-operated channels (SOCs). The other principal source of Ca2+ for signalling is the internal stores that are located primarily in the endoplasmic/sarcoplasmic reticulum (ER/SR), in which inositol-1,4,5-trisphosphate receptors (IP3Rs) or ryanodine receptors (RYRs) regulate the release of Ca2+. The principal activator of these channels is Ca2+ itself and this process of Ca2+-induced Ca2+ release is central to the mechanism of Ca2+ signalling. Various second messengers or modulators also control the release of Ca2+. IP3, which is generated by pathways using different isoforms of phospholipase C (PLCbeta, delta, epsilon, gamma and zeta), regulates the IP3Rs. Cyclic ADP-ribose (cADPR) releases Ca2+ via RYRs. Nicotinic acid adenine dinucleotide phosphate (NAADP) may activate a distinct Ca2+ release mechanism on separate acidic Ca2+ stores. Ca2+ release via the NAADP-sensitive mechanism may also feedback onto either RYRs or IP3Rs. cADPR and NAADP are generated by CD38. This enzyme might be sensitive to the cellular metabolism, as ATP and NADH inhibit it. The influx of Ca2+ from the environment or release from internal stores causes a very rapid and dramatic increase in cytoplasmic calcium concentration, which has been widely exploited for signal transduction. Some proteins, such as troponin C (TnC) involved in muscle contraction, directly bind to and sense Ca2+. However, in other cases Ca2+ is sensed through intermediate calcium sensors such as calmodulin (CALM).
